Thiamine diphosphate biosynthesis in Corynebacterium maris DSM 45190

Class: Cofactor biosynthesis. Proteins placed by automatic annotation (unreviewed entries).

Sub-pathway: 4-methyl-5-(2-phosphoethyl)-thiazole from 5-(2-hydroxyethyl)-4-methylthiazole
Step 1 of 1: hydroxyethylthiazole kinase (EC 2.7.1.50). Genes: thiM (B841_06700, S5TJA1)
  5-(2-hydroxyethyl)-4-methylthiazole + ATP = 4-methyl-5-(2-phosphooxyethyl)-thiazole + ADP + H(+) [RHEA:24212]

Sub-pathway: thiamine phosphate from 4-amino-2-methyl-5-diphosphomethylpyrimidine and 4-methyl-5-(2-phosphoethyl)-thiazole
Step 1 of 1: thiamine phosphate synthase (EC 2.5.1.3); hydroxymethylpyrimidine kinase (EC 2.7.1.49); phosphooxymethylpyrimidine kinase (EC 2.7.4.7). Genes: B841_06690 (S5TIT9)
  4-methyl-5-(2-phosphooxyethyl)-thiazole + 4-amino-2-methyl-5-(diphosphooxymethyl)pyrimidine + H(+) = thiamine phosphate + diphosphate [RHEA:22328]
  2-(2-carboxy-4-methylthiazol-5-yl)ethyl phosphate + 4-amino-2-methyl-5-(diphosphooxymethyl)pyrimidine + 2 H(+) = thiamine phosphate + CO2 + diphosphate [RHEA:47848]
  2-[(2R,5Z)-2-carboxy-4-methylthiazol-5(2H)-ylidene]ethyl phosphate + 4-amino-2-methyl-5-(diphosphooxymethyl)pyrimidine + 2 H(+) = thiamine phosphate + CO2 + diphosphate [RHEA:47844]
  4-amino-5-hydroxymethyl-2-methylpyrimidine + ATP = 4-amino-2-methyl-5-(phosphooxymethyl)pyrimidine + ADP + H(+) [RHEA:23096]
  4-amino-2-methyl-5-(phosphooxymethyl)pyrimidine + ATP = 4-amino-2-methyl-5-(diphosphooxymethyl)pyrimidine + ADP [RHEA:19893]
Step 1 of 1: thiamine phosphate synthase (EC 2.5.1.3). Genes: thiE (B841_08230, S5SV93)
  2-[(2R,5Z)-2-carboxy-4-methylthiazol-5(2H)-ylidene]ethyl phosphate + 4-amino-2-methyl-5-(diphosphooxymethyl)pyrimidine + 2 H(+) = thiamine phosphate + CO2 + diphosphate [RHEA:47844]
  2-(2-carboxy-4-methylthiazol-5-yl)ethyl phosphate + 4-amino-2-methyl-5-(diphosphooxymethyl)pyrimidine + 2 H(+) = thiamine phosphate + CO2 + diphosphate [RHEA:47848]
  4-methyl-5-(2-phosphooxyethyl)-thiazole + 4-amino-2-methyl-5-(diphosphooxymethyl)pyrimidine + H(+) = thiamine phosphate + diphosphate [RHEA:22328]
Step 1 of 1: thiamine phosphate synthase (EC 2.5.1.3). Genes: thiE (B841_06695, S5SUS8)
  2-(2-carboxy-4-methylthiazol-5-yl)ethyl phosphate + 4-amino-2-methyl-5-(diphosphooxymethyl)pyrimidine + 2 H(+) = thiamine phosphate + CO2 + diphosphate [RHEA:47848]
  4-methyl-5-(2-phosphooxyethyl)-thiazole + 4-amino-2-methyl-5-(diphosphooxymethyl)pyrimidine + H(+) = thiamine phosphate + diphosphate [RHEA:22328]
  2-[(2R,5Z)-2-carboxy-4-methylthiazol-5(2H)-ylidene]ethyl phosphate + 4-amino-2-methyl-5-(diphosphooxymethyl)pyrimidine + 2 H(+) = thiamine phosphate + CO2 + diphosphate [RHEA:47844]

Sub-pathway: thiamine diphosphate from thiamine phosphate
Step 1 of 1: thiamine-phosphate kinase (EC 2.7.4.16). Genes: thiL (B841_06165, S5TIH8)
  thiamine phosphate + ATP = thiamine diphosphate + ADP [RHEA:15913]

Not placed at a step:
Member: glycine oxidase (EC 1.4.3.19). Genes: B841_08235 (S5T3A9)
  glycine + O2 + H2O = glyoxylate + H2O2 + NH4(+) [RHEA:11532]
Member: thiazole synthase (EC 2.8.1.10). Genes: thiG (B841_08245, S5SVP8)
  [ThiS sulfur-carrier protein]-C-terminal-Gly-aminoethanethioate + 2-iminoacetate + 1-deoxy-D-xylulose 5-phosphate = [ThiS sulfur-carrier protein]-C-terminal Gly-Gly + 2-[(2R,5Z)-2-carboxy-4-methylthiazol-5(2H)-ylidene]ethyl phosphate + 2 H2O + H(+) [RHEA:26297]
